A KEGG organism pathway
Organism: Mycolicibacterium mucogenicum (Prokaryotes > Bacteria > Actinomycetota > Mycolicibacterium)
Derived from the reference map by orthology, which does not show that the pathway is active here.
Only part of this genome's gene assignments is listed here.

## Reaction sequence 1
1) D-Glucose 1-phosphate => dTDP-glucose. dTTP + D-Glucose 1-phosphate <=> Diphosphate + dTDP-glucose (R02328, EC 2.7.7.24). Catalysed by glucose-1-phosphate thymidylyltransferase: rfbA (C1S78_001220), rfbA (C1S78_001365).
2) dTDP-glucose => dTDP-4-oxo-6-deoxy-D-glucose. dTDP-glucose <=> dTDP-4-oxo-6-deoxy-D-glucose + H2O (R06513, EC 4.2.1.46). Catalysed by dTDP-glucose 4,6-dehydratase: rfbB (C1S78_001370).
3) dTDP-4-oxo-6-deoxy-D-glucose <=> dTDP-4-dehydro-beta-L-rhamnose (R06514, EC 5.1.3.13). Catalysed by dTDP-4-dehydrorhamnose 3,5-epimerase/reductase: rfbD (C1S78_001375).
4) dTDP-4-dehydro-beta-L-rhamnose => dTDP-L-rhamnose. dTDP-L-rhamnose + NADP+ <=> dTDP-4-dehydro-beta-L-rhamnose + NADPH + H+ (R02777, EC 1.1.1.133). Catalysed by dTDP-4-dehydrorhamnose 3,5-epimerase/reductase: rfbD.

## Further reactions
* N-Acetyl-alpha-D-glucosamine 1-phosphate => UDP-N-acetyl-alpha-D-glucosamine. UTP + N-Acetyl-alpha-D-glucosamine 1-phosphate <=> Diphosphate + UDP-N-acetyl-alpha-D-glucosamine (R00416, EC 2.7.7.23). Catalysed by bifunctional UDP-N-acetylglucosamine pyrophosphorylase / glucosamine-1-phosphate N-acetyltransferase: glmU (C1S78_004720).

This pathway is O-Antigen nucleotide sugar biosynthesis - Mycolicibacterium mucogenicum.
KEGG pathway mmuc00541
Class: Metabolism > Glycan biosynthesis and metabolism

## Modules complete in this genome
* dTDP-L-Rha biosynthesis, Glc-1P => dTDP-L-Rha (M00793)
